Hydrogen sulfide biosynthesis in Streptosporangium minutum

Class: Sulfur metabolism. Proteins placed by automatic annotation (unreviewed entries).

Sub-pathway: sulfite from sulfate
Step 1 of 3: sulfate adenylyltransferase (EC 2.7.7.4). Genes: cysN (CA984_04915, A0A243RUW8)
  sulfate + ATP + H(+) = adenosine 5'-phosphosulfate + diphosphate [RHEA:18133]
Step 2 of 3: adenylyl-sulfate kinase (EC 2.7.1.25). Genes: cysC (CA984_04860, A0A243RUV9)
  adenosine 5'-phosphosulfate + ATP = 3'-phosphoadenylyl sulfate + ADP + H(+) [RHEA:24152]
